A KEGG organism pathway
Organism: Hymenobacter sediminicola (Prokaryotes > Bacteria > Bacteroidota > Hymenobacter)
Derived from the reference map by orthology, which does not show that the pathway is active here.
Only part of this genome's gene assignments is listed here.

[Genes]
pfkA (H4317_07825): 6-phosphofructokinase [K00850; EC 2.7.1.11]
ppk1 (H4317_02335): polyphosphate kinase 1 [K00937; EC 2.7.4.1]
pnp (H4317_09635): polyribonucleotide nucleotidyltransferase [K00962; EC 2.7.7.8]
eno (H4317_03625): phosphopyruvate hydratase [K01689; EC 4.2.1.11]
rho (H4317_04805): transcription termination factor Rho [K03628]
recQ (H4317_04350): DNA helicase RecQ [K03654; EC 5.6.2.4]
recQ (H4317_08295): DNA helicase RecQ [K03654; EC 5.6.2.4]
H4317_13305: RecQ family ATP-dependent DNA helicase [K03654; EC 5.6.2.4]
dnaK (H4317_14095): molecular chaperone DnaK [K04043]
groL (H4317_08735): chaperonin GroEL [K04077; EC 5.6.1.7]
H4317_08470: DEAD\/DEAH box helicase [K05592; EC 5.6.2.7]
H4317_02955: DEAD\/DEAH box helicase [K11927; EC 5.6.2.7]
H4317_06440: DEAD\/DEAH box helicase [K11927; EC 5.6.2.7]
H4317_08580: DEAD\/DEAH box helicase [K11927; EC 5.6.2.7]
rnr (H4317_00145): ribonuclease R [K12573; EC 3.1.13.1]
rny (H4317_15915): ribonucrease Y [K18682; EC 3.1.-.-]

The pathway described above: RNA degradation - Hymenobacter sediminicola
KEGG pathway hsk03018
Class: Genetic Information Processing > Folding, sorting and degradation
